Organism: Pseudoalteromonas piscicida. Proteins placed by automatic annotation (unreviewed entries).

Sub-pathway: L-tryptophan from chorismate
Step 1 of 5: anthranilate synthase (EC 4.1.3.27). Genes: CEX98_20420 (A0A2A5JKL2)
  chorismate + L-glutamine = anthranilate + pyruvate + L-glutamate + H(+) [RHEA:21732]
Step 2 of 5: anthranilate phosphoribosyltransferase (EC 2.4.2.18). Genes: trpD (CEX98_20410, A0A2A5JKF8)
  N-(5-phospho-beta-D-ribosyl)anthranilate + diphosphate = 5-phospho-alpha-D-ribose 1-diphosphate + anthranilate [RHEA:11768]
Step 4 of 5: indole-3-glycerol-phosphate synthase (EC 4.1.1.48); phosphoribosylanthranilate isomerase (EC 5.3.1.24). Genes: trpC (CEX98_20405, A0A2A5JKD7)
  1-(2-carboxyphenylamino)-1-deoxy-D-ribulose 5-phosphate + H(+) = (1S,2R)-1-C-(indol-3-yl)glycerol 3-phosphate + CO2 + H2O [RHEA:23476]
  N-(5-phospho-beta-D-ribosyl)anthranilate = 1-(2-carboxyphenylamino)-1-deoxy-D-ribulose 5-phosphate [RHEA:21540]
Step 5 of 5: tryptophan synthase (EC 4.2.1.20). Genes: trpB (CEX98_20400, A0A2A5JKB4), trpA (CEX98_20395, A0A2A5JKC0)
  (1S,2R)-1-C-(indol-3-yl)glycerol 3-phosphate + L-serine = D-glyceraldehyde 3-phosphate + L-tryptophan + H2O [RHEA:10532]

Pathway: L-tryptophan biosynthesis (amino-acid biosynthesis) in Pseudoalteromonas piscicida.
